Organism: Mus musculus (translated from human by orthology)
Evidence: text mining, prediction, high-throughput screens or automatic expansion of pathway diagrams; not curated as such by hand

Text-mined or predicted regulation:
Cebpa (CCAAT/enhancer-binding protein alpha) induces transcription of [this gene product] [GEREDB; PMID 16436053]
E2f4 (Transcription factor E2F4) regulates transcription of [this gene product] [HTRIdb, PAZAR, DoRothEA confidence D; PMID 17531812]
Transcription factors without a cited paper, each regulates transcription of [this gene product]: Ctbp2, E2f1, Suz12, Tcf12 [ENCODE-proximal]; Esr1, Ets1, Foxa1, Gata3, Tfap2c [PAZAR, DoRothEA confidence D]; Foxj2 [JASPAR, ReMap, DoRothEA confidence C]; Foxp1 [HOCOMOCO, JASPAR, PAZAR, DoRothEA confidence C]; Irf2, Pax6 [ReMap, DoRothEA confidence D]; Vdr [PAZAR, ReMap, DoRothEA confidence B]

Target: Osr2
Identifier: Q91ZD1
Protein name: Protein odd-skipped-related 2